Pantothenate/CoA biosynthesis in Ndongobacter massiliensis Marseille-P3170T

Genome GCF_900120375.1 (Tissierellia); 3 of 13 orthologous groups present.

- CoaBC, Phosphopantothenoylcysteine synthetase (COG0452; EC 4.1.1.36;EC 6.3.2.5): BQ7385_RS03110 (WP_072514198.1, 398 aa)
  N-[(R)-4-phosphopantothenoyl]-L-cysteine + H(+) = (R)-4'-phosphopantetheine + CO2; (R)-4'-phosphopantothenate + L-cysteine + CTP = N-[(R)-4-phosphopantothenoyl]-L-cysteine + CMP + diphosphate + H(+)
- CoaD, Phosphopantetheine adenylyltransferase (COG0669; EC 2.7.7.3): BQ7385_RS03185 (WP_072514213.1, 168 aa)
  (R)-4'-phosphopantetheine + ATP + H(+) = 3'-dephospho-CoA + diphosphate
- CoaE, Dephospho-CoA kinase (COG0237; EC 2.7.1.24): BQ7385_RS04245 (WP_083430784.1, 226 aa)
  3'-dephospho-CoA + ATP = ADP + CoA + H(+)
Not found in this genome: PanB (COG0413), PanE (COG1893), PanD (COG0853), GadA (COG0076), PanC (COG0414), aPPS (COG1701), CoaA (COG1072), PanK (COG5146), PoK (COG1829), CAB4 (COG1019)
